Pathway: Fatty acid biosynthesis - Mesorhizobium huakuii
KEGG pathway mhua00061
Organism: Mesorhizobium huakuii (Prokaryotes > Bacteria > Alphaproteobacteria > Mesorhizobium)
Projected from a reference pathway through KEGG orthologs, so not all of it need apply to this organism.
Class: Metabolism > Lipid metabolism

Fatty acid biosynthesis, elongation (module M00083, complete in this genome)
1) Acetyl-[acyl-carrier protein] + Malonyl-[acyl-carrier protein] => Acetoacetyl-[acp]. Acetyl-[acyl-carrier protein] + Malonyl-[acyl-carrier protein] <=> Acetoacetyl-[acp] + CO2 + Acyl-carrier protein (R04355, EC 2.3.1.179, 2.3.1.41). Catalysed by 3-oxoacyl-[acyl-carrier-protein] synthase I: MCHK_3865, fabB (MCHK_6551); 3-oxoacyl-[acyl-carrier-protein] synthase II: fabF (MCHK_1284), MCHK_2824, MCHK_2825.
2) Acetoacetyl-[acp] <=> (3R)-3-Hydroxybutanoyl-[acyl-carrier protein]. (3R)-3-Hydroxybutanoyl-[acyl-carrier protein] + NADP+ <=> Acetoacetyl-[acp] + NADPH + H+ (R04533, EC 1.1.1.100). Catalysed by 3-oxoacyl-[acyl-carrier protein] reductase: MCHK_0201, MCHK_0304, MCHK_0305, MCHK_09855, MCHK_10785, MCHK_11745, fabG (MCHK_1282), fabG (MCHK_13155), MCHK_1808, MCHK_2249, MCHK_3202, MCHK_3530, fabG (MCHK_3846), MCHK_4343, MCHK_4529.
3) (3R)-3-Hydroxybutanoyl-[acyl-carrier protein] <=> But-2-enoyl-[acyl-carrier protein]. (3R)-3-Hydroxybutanoyl-[acyl-carrier protein] <=> But-2-enoyl-[acyl-carrier protein] + H2O (R04428, EC 4.2.1.59). Catalysed by 3-hydroxyacyl-[acyl-carrier protein] dehydratase / trans-2-decenoyl-[acyl-carrier protein] isomerase: fabA (MCHK_6552); 3-hydroxyacyl-[acyl-carrier-protein] dehydratase: fabZ (MCHK_2337).
4) But-2-enoyl-[acyl-carrier protein] <=> Butyryl-[acp]. Butyryl-[acp] + NAD+ <=> But-2-enoyl-[acyl-carrier protein] + NADH + H+ (R04429, EC 1.3.1.9). Catalysed by enoyl-[acyl-carrier protein] reductase I: fabI (MCHK_0950), fabI (MCHK_6550). Alternatively: Butyryl-[acp] + NADP+ <=> But-2-enoyl-[acyl-carrier protein] + NADPH + H+ (R04430, EC 1.3.1.10). Catalysed by enoyl-[acyl-carrier protein] reductase I: fabI.
5) Butyryl-[acp] + Malonyl-[acyl-carrier protein] => 3-Oxohexanoyl-[acp]. Butyryl-[acp] + Malonyl-[acyl-carrier protein] <=> 3-Oxohexanoyl-[acp] + CO2 + Acyl-carrier protein (R04952, EC 2.3.1.179, 2.3.1.41). Catalysed by 3-oxoacyl-[acyl-carrier-protein] synthase I: MCHK_3865, fabB; 3-oxoacyl-[acyl-carrier-protein] synthase II: fabF, MCHK_2824, MCHK_2825.
6) 3-Oxohexanoyl-[acp] <=> (3R)-3-Hydroxyhexanoyl-[acyl-carrier protein]. (3R)-3-Hydroxyhexanoyl-[acyl-carrier protein] + NADP+ <=> 3-Oxohexanoyl-[acp] + NADPH + H+ (R04953, EC 1.1.1.100). Catalysed by 3-oxoacyl-[acyl-carrier protein] reductase: MCHK_0201, MCHK_0304, MCHK_0305, MCHK_09855, MCHK_10785, MCHK_11745, fabG, MCHK_1808, MCHK_2249, MCHK_3202, MCHK_3530, MCHK_4343, MCHK_4529.
7) (3R)-3-Hydroxyhexanoyl-[acyl-carrier protein] <=> trans-Hex-2-enoyl-[acp]. (3R)-3-Hydroxyhexanoyl-[acyl-carrier protein] <=> trans-Hex-2-enoyl-[acp] + H2O (R04954, EC 4.2.1.59). Catalysed by 3-hydroxyacyl-[acyl-carrier protein] dehydratase / trans-2-decenoyl-[acyl-carrier protein] isomerase: fabA; 3-hydroxyacyl-[acyl-carrier-protein] dehydratase: fabZ.
8) trans-Hex-2-enoyl-[acp] <=> Hexanoyl-[acp]. Hexanoyl-[acp] + NAD+ <=> trans-Hex-2-enoyl-[acp] + NADH + H+ (R04955, EC 1.3.1.9). Catalysed by enoyl-[acyl-carrier protein] reductase I: fabI. Alternatively: Hexanoyl-[acp] + NADP+ <=> trans-Hex-2-enoyl-[acp] + NADPH + H+ (R04956, EC 1.3.1.10). Catalysed by enoyl-[acyl-carrier protein] reductase I: fabI.
9) Hexanoyl-[acp] + Malonyl-[acyl-carrier protein] => 3-Oxooctanoyl-[acp]. Hexanoyl-[acp] + Malonyl-[acyl-carrier protein] <=> 3-Oxooctanoyl-[acp] + CO2 + Acyl-carrier protein (R04957, EC 2.3.1.179, 2.3.1.41). Catalysed by 3-oxoacyl-[acyl-carrier-protein] synthase I: MCHK_3865, fabB; 3-oxoacyl-[acyl-carrier-protein] synthase II: fabF, MCHK_2824, MCHK_2825.
10) 3-Oxooctanoyl-[acp] <=> (3R)-3-Hydroxyoctanoyl-[acyl-carrier protein]. (3R)-3-Hydroxyoctanoyl-[acyl-carrier protein] + NADP+ <=> 3-Oxooctanoyl-[acp] + NADPH + H+ (R04536, EC 1.1.1.100). Catalysed by 3-oxoacyl-[acyl-carrier protein] reductase: MCHK_0201, MCHK_0304, MCHK_0305, MCHK_09855, MCHK_10785, MCHK_11745, fabG, MCHK_1808, MCHK_2249, MCHK_3202, MCHK_3530, MCHK_4343, MCHK_4529.
11) (3R)-3-Hydroxyoctanoyl-[acyl-carrier protein] <=> trans-Oct-2-enoyl-[acp]. (3R)-3-Hydroxyoctanoyl-[acyl-carrier protein] <=> trans-Oct-2-enoyl-[acp] + H2O (R04537, EC 4.2.1.59). Catalysed by 3-hydroxyacyl-[acyl-carrier protein] dehydratase / trans-2-decenoyl-[acyl-carrier protein] isomerase: fabA; 3-hydroxyacyl-[acyl-carrier-protein] dehydratase: fabZ.
12) trans-Oct-2-enoyl-[acp] <=> Octanoyl-[acp]. Octanoyl-[acp] + NAD+ <=> trans-Oct-2-enoyl-[acp] + NADH + H+ (R04958, EC 1.3.1.9). Catalysed by enoyl-[acyl-carrier protein] reductase I: fabI. Alternatively: Octanoyl-[acp] + NADP+ <=> trans-Oct-2-enoyl-[acp] + NADPH + H+ (R04959, EC 1.3.1.10). Catalysed by enoyl-[acyl-carrier protein] reductase I: fabI.
13) Octanoyl-[acp] + Malonyl-[acyl-carrier protein] => 3-Oxodecanoyl-[acp]. Octanoyl-[acp] + Malonyl-[acyl-carrier protein] <=> 3-Oxodecanoyl-[acp] + CO2 + Acyl-carrier protein (R04960, EC 2.3.1.179, 2.3.1.41). Catalysed by 3-oxoacyl-[acyl-carrier-protein] synthase I: MCHK_3865, fabB; 3-oxoacyl-[acyl-carrier-protein] synthase II: fabF, MCHK_2824, MCHK_2825.
14) 3-Oxodecanoyl-[acp] <=> (3R)-3-Hydroxydecanoyl-[acyl-carrier protein]. (3R)-3-Hydroxydecanoyl-[acyl-carrier protein] + NADP+ <=> 3-Oxodecanoyl-[acp] + NADPH (R04534, EC 1.1.1.100). Catalysed by 3-oxoacyl-[acyl-carrier protein] reductase: MCHK_0201, MCHK_0304, MCHK_0305, MCHK_09855, MCHK_10785, MCHK_11745, fabG, MCHK_1808, MCHK_2249, MCHK_3202, MCHK_3530, MCHK_4343, MCHK_4529.
15) (3R)-3-Hydroxydecanoyl-[acyl-carrier protein] <=> trans-Dec-2-enoyl-[acp]. (3R)-3-Hydroxydecanoyl-[acyl-carrier protein] <=> trans-Dec-2-enoyl-[acp] + H2O (R04535, EC 4.2.1.59). Catalysed by 3-hydroxyacyl-[acyl-carrier protein] dehydratase / trans-2-decenoyl-[acyl-carrier protein] isomerase: fabA; 3-hydroxyacyl-[acyl-carrier-protein] dehydratase: fabZ.
16) trans-Dec-2-enoyl-[acp] <=> Decanoyl-[acp]. Decanoyl-[acp] + NAD+ <=> trans-Dec-2-enoyl-[acp] + NADH + H+ (R04961, EC 1.3.1.9). Catalysed by enoyl-[acyl-carrier protein] reductase I: fabI. Alternatively: Decanoyl-[acp] + NADP+ <=> trans-Dec-2-enoyl-[acp] + NADPH + H+ (R04962, EC 1.3.1.10). Catalysed by enoyl-[acyl-carrier protein] reductase I: fabI.
17) Decanoyl-[acp] + Malonyl-[acyl-carrier protein] => 3-Oxododecanoyl-[acp]. Decanoyl-[acp] + Malonyl-[acyl-carrier protein] <=> 3-Oxododecanoyl-[acp] + CO2 + Acyl-carrier protein (R04963, EC 2.3.1.179, 2.3.1.41). Catalysed by 3-oxoacyl-[acyl-carrier-protein] synthase I: MCHK_3865, fabB; 3-oxoacyl-[acyl-carrier-protein] synthase II: fabF, MCHK_2824, MCHK_2825.
18) 3-Oxododecanoyl-[acp] <=> (3R)-3-Hydroxydodecanoyl-[acyl-carrier protein]. (3R)-3-Hydroxydodecanoyl-[acyl-carrier protein] + NADP+ <=> 3-Oxododecanoyl-[acp] + NADPH + H+ (R04964, EC 1.1.1.100). Catalysed by 3-oxoacyl-[acyl-carrier protein] reductase: MCHK_0201, MCHK_0304, MCHK_0305, MCHK_09855, MCHK_10785, MCHK_11745, fabG, MCHK_1808, MCHK_2249, MCHK_3202, MCHK_3530, MCHK_4343, MCHK_4529.
19) (3R)-3-Hydroxydodecanoyl-[acyl-carrier protein] <=> trans-Dodec-2-enoyl-[acp]. (3R)-3-Hydroxydodecanoyl-[acyl-carrier protein] <=> trans-Dodec-2-enoyl-[acp] + H2O (R04965, EC 4.2.1.59). Catalysed by 3-hydroxyacyl-[acyl-carrier protein] dehydratase / trans-2-decenoyl-[acyl-carrier protein] isomerase: fabA; 3-hydroxyacyl-[acyl-carrier-protein] dehydratase: fabZ.
20) trans-Dodec-2-enoyl-[acp] <=> Dodecanoyl-[acyl-carrier protein]. Dodecanoyl-[acyl-carrier protein] + NAD+ <=> trans-Dodec-2-enoyl-[acp] + NADH + H+ (R04724, EC 1.3.1.9). Catalysed by enoyl-[acyl-carrier protein] reductase I: fabI. Alternatively: Dodecanoyl-[acyl-carrier protein] + NADP+ <=> trans-Dodec-2-enoyl-[acp] + NADPH + H+ (R04725, EC 1.3.1.10). Catalysed by enoyl-[acyl-carrier protein] reductase I: fabI.
21) Dodecanoyl-[acyl-carrier protein] + Malonyl-[acyl-carrier protein] => 3-Oxotetradecanoyl-[acp]. Dodecanoyl-[acyl-carrier protein] + Malonyl-[acyl-carrier protein] <=> 3-Oxotetradecanoyl-[acp] + CO2 + Acyl-carrier protein (R04726, EC 2.3.1.179, 2.3.1.41). Catalysed by 3-oxoacyl-[acyl-carrier-protein] synthase I: MCHK_3865, fabB; 3-oxoacyl-[acyl-carrier-protein] synthase II: fabF, MCHK_2824, MCHK_2825.
22) 3-Oxotetradecanoyl-[acp] <=> (3R)-3-Hydroxytetradecanoyl-[acyl-carrier protein]. (3R)-3-Hydroxytetradecanoyl-[acyl-carrier protein] + NADP+ <=> 3-Oxotetradecanoyl-[acp] + NADPH + H+ (R04566, EC 1.1.1.100). Catalysed by 3-oxoacyl-[acyl-carrier protein] reductase: MCHK_0201, MCHK_0304, MCHK_0305, MCHK_09855, MCHK_10785, MCHK_11745, fabG, MCHK_1808, MCHK_2249, MCHK_3202, MCHK_3530, MCHK_4343, MCHK_4529.
23) (3R)-3-Hydroxytetradecanoyl-[acyl-carrier protein] <=> trans-Tetradec-2-enoyl-[acp]. (3R)-3-Hydroxytetradecanoyl-[acyl-carrier protein] <=> trans-Tetradec-2-enoyl-[acp] + H2O (R04568, EC 4.2.1.59). Catalysed by 3-hydroxyacyl-[acyl-carrier protein] dehydratase / trans-2-decenoyl-[acyl-carrier protein] isomerase: fabA; 3-hydroxyacyl-[acyl-carrier-protein] dehydratase: fabZ.
24) trans-Tetradec-2-enoyl-[acp] <=> Tetradecanoyl-[acp]. Tetradecanoyl-[acp] + NAD+ <=> trans-Tetradec-2-enoyl-[acp] + NADH + H+ (R04966, EC 1.3.1.9). Catalysed by enoyl-[acyl-carrier protein] reductase I: fabI. Alternatively: Tetradecanoyl-[acp] + NADP+ <=> trans-Tetradec-2-enoyl-[acp] + NADPH + H+ (R04967, EC 1.3.1.10). Catalysed by enoyl-[acyl-carrier protein] reductase I: fabI.
25) Tetradecanoyl-[acp] + Malonyl-[acyl-carrier protein] => 3-Oxohexadecanoyl-[acp]. Tetradecanoyl-[acp] + Malonyl-[acyl-carrier protein] <=> 3-Oxohexadecanoyl-[acp] + CO2 + Acyl-carrier protein (R04968, EC 2.3.1.179, 2.3.1.41). Catalysed by 3-oxoacyl-[acyl-carrier-protein] synthase I: MCHK_3865, fabB; 3-oxoacyl-[acyl-carrier-protein] synthase II: fabF, MCHK_2824, MCHK_2825.
26) 3-Oxohexadecanoyl-[acp] <=> (3R)-3-Hydroxypalmitoyl-[acyl-carrier protein]. (3R)-3-Hydroxypalmitoyl-[acyl-carrier protein] + NADP+ <=> 3-Oxohexadecanoyl-[acp] + NADPH + H+ (R04543, EC 1.1.1.100). Catalysed by 3-oxoacyl-[acyl-carrier protein] reductase: MCHK_0201, MCHK_0304, MCHK_0305, MCHK_09855, MCHK_10785, MCHK_11745, fabG, MCHK_1808, MCHK_2249, MCHK_3202, MCHK_3530, MCHK_4343, MCHK_4529.
27) (3R)-3-Hydroxypalmitoyl-[acyl-carrier protein] <=> trans-Hexadec-2-enoyl-[acp]. (3R)-3-Hydroxypalmitoyl-[acyl-carrier protein] <=> trans-Hexadec-2-enoyl-[acp] + H2O (R04544, EC 4.2.1.59). Catalysed by 3-hydroxyacyl-[acyl-carrier protein] dehydratase / trans-2-decenoyl-[acyl-carrier protein] isomerase: fabA; 3-hydroxyacyl-[acyl-carrier-protein] dehydratase: fabZ.
28) trans-Hexadec-2-enoyl-[acp] <=> Hexadecanoyl-[acp]. Hexadecanoyl-[acp] + NAD+ <=> trans-Hexadec-2-enoyl-[acp] + NADH + H+ (R04969, EC 1.3.1.9). Catalysed by enoyl-[acyl-carrier protein] reductase I: fabI. Alternatively: Hexadecanoyl-[acp] + NADP+ <=> trans-Hexadec-2-enoyl-[acp] + NADPH + H+ (R04970, EC 1.3.1.10). Catalysed by enoyl-[acyl-carrier protein] reductase I: fabI.

Fatty acid biosynthesis, initiation (module M00082, complete in this genome)
1) Acetyl-CoA <=> Malonyl-CoA. ATP + Acetyl-CoA + HCO3- <=> ADP + Orthophosphate + Malonyl-CoA (R00742, EC 6.4.1.2). Catalysed by acetyl-CoA carboxylase, biotin carboxylase subunit: MCHK_0330, accC (MCHK_1991); acetyl-CoA carboxylase carboxyl transferase subunit alpha: MCHK_4960; acetyl-CoA carboxylase carboxyl transferase subunit beta: MCHK_6134; acetyl-CoA carboxylase biotin carboxyl carrier protein: MCHK_0331, MCHK_1992.
2) Malonyl-CoA => Malonyl-[acyl-carrier protein]. Malonyl-CoA + Acyl-carrier protein <=> CoA + Malonyl-[acyl-carrier protein] (R01626, EC 2.3.1.39). Catalysed by [acyl-carrier-protein] S-malonyltransferase: fabD (MCHK_1281).
3) From the substrate of step 1: Acetyl-CoA => Acetyl-[acyl-carrier protein]. Reaction R01624. No gene is listed for this step.
4) Acetyl-[acyl-carrier protein] + Malonyl-[acyl-carrier protein] => Acetoacetyl-[acp]. Reaction R04355 (MCHK_3865, fabB, fabF, MCHK_2824, MCHK_2825), as in step 1 of module M00083.
- Alternative to steps 3-4: Acetyl-CoA + Malonyl-[acyl-carrier protein] => Acetoacetyl-[acp]. Acetyl-CoA + Malonyl-[acyl-carrier protein] <=> Acetoacetyl-[acp] + CoA + CO2 (R10707, EC 2.3.1.180). Catalysed by 3-oxoacyl-[acyl-carrier-protein] synthase III: MCHK_12825, fabH (MCHK_1734).

Further reactions
- Hexadecanoic acid => Palmitoyl-CoA. ATP + Hexadecanoic acid + CoA <=> AMP + Palmitoyl-CoA + Diphosphate (R01280, EC 6.2.1.3). Catalysed by long-chain-fatty-acid---CoA ligase: MCHK_6444.
- Acyl-[acyl-carrier protein] + Malonyl-[acyl-carrier protein] => 3-Oxoacyl-[acyl-carrier protein]. Acyl-[acyl-carrier protein] + Malonyl-[acyl-carrier protein] <=> 3-Oxoacyl-[acyl-carrier protein] + CO2 + Acyl-carrier protein (R02768, EC 2.3.1.179, 2.3.1.41). Catalysed by 3-oxoacyl-[acyl-carrier-protein] synthase I: MCHK_3865, fabB; 3-oxoacyl-[acyl-carrier-protein] synthase II: fabF, MCHK_2824, MCHK_2825.
- 3-Oxoacyl-[acyl-carrier protein] <=> (3R)-3-Hydroxyacyl-[acyl-carrier protein]. (3R)-3-Hydroxyacyl-[acyl-carrier protein] + NADP+ <=> 3-Oxoacyl-[acyl-carrier protein] + NADPH + H+ (R02767, EC 1.1.1.100). Catalysed by 3-oxoacyl-[acyl-carrier protein] reductase: MCHK_0201, MCHK_0304, MCHK_0305, MCHK_09855, MCHK_10785, MCHK_11745, fabG, MCHK_1808, MCHK_2249, MCHK_3202, MCHK_3530, MCHK_4343, MCHK_4529.
- (3R)-3-Hydroxyacyl-[acyl-carrier protein] <=> trans-2,3-Dehydroacyl-[acyl-carrier protein]. (3R)-3-Hydroxyacyl-[acyl-carrier protein] <=> trans-2,3-Dehydroacyl-[acyl-carrier protein] + H2O (R10208, EC 4.2.1.59). Catalysed by 3-hydroxyacyl-[acyl-carrier protein] dehydratase / trans-2-decenoyl-[acyl-carrier protein] isomerase: fabA; 3-hydroxyacyl-[acyl-carrier-protein] dehydratase: fabZ.
- trans-2,3-Dehydroacyl-[acyl-carrier protein] <=> Acyl-[acyl-carrier protein]. Acyl-[acyl-carrier protein] + NAD+ <=> trans-2,3-Dehydroacyl-[acyl-carrier protein] + NADH + H+ (R01403, EC 1.3.1.9). Catalysed by enoyl-[acyl-carrier protein] reductase I: fabI.
- trans-2,3-Dehydroacyl-[acyl-carrier protein] <=> Acyl-[acyl-carrier protein]. Acyl-[acyl-carrier protein] + NADP+ <=> trans-2,3-Dehydroacyl-[acyl-carrier protein] + NADPH + H+ (R01404, EC 1.3.1.10). Catalysed by enoyl-[acyl-carrier protein] reductase I: fabI.
- Hexadecanoyl-[acp] + Malonyl-[acyl-carrier protein] => 3-Oxostearoyl-[acp]. Hexadecanoyl-[acp] + Malonyl-[acyl-carrier protein] <=> 3-Oxostearoyl-[acp] + Acyl-carrier protein + CO2 (R07762, EC 2.3.1.179, 2.3.1.41). Catalysed by 3-oxoacyl-[acyl-carrier-protein] synthase I: MCHK_3865, fabB; 3-oxoacyl-[acyl-carrier-protein] synthase II: fabF, MCHK_2824, MCHK_2825.
- 3-Oxostearoyl-[acp] <=> (3R)-3-Hydroxyoctadecanoyl-[acyl-carrier protein]. 3-Oxostearoyl-[acp] + NADPH + H+ <=> (3R)-3-Hydroxyoctadecanoyl-[acyl-carrier protein] + NADP+ (R07763, EC 1.1.1.100). Catalysed by 3-oxoacyl-[acyl-carrier protein] reductase: MCHK_0201, MCHK_0304, MCHK_0305, MCHK_09855, MCHK_10785, MCHK_11745, fabG, MCHK_1808, MCHK_2249, MCHK_3202, MCHK_3530, MCHK_4343, MCHK_4529.
- (3R)-3-Hydroxyoctadecanoyl-[acyl-carrier protein] <=> (2E)-Octadecenoyl-[acp]. (3R)-3-Hydroxyoctadecanoyl-[acyl-carrier protein] <=> (2E)-Octadecenoyl-[acp] + H2O (R07764, EC 2.3.1.-, 4.2.1.-). Catalysed by 3-hydroxyacyl-[acyl-carrier-protein] dehydratase: fabZ.
- (2E)-Octadecenoyl-[acp] <=> Octadecanoyl-[acyl-carrier protein]. (2E)-Octadecenoyl-[acp] + NADH + H+ <=> Octadecanoyl-[acyl-carrier protein] + NAD+ (R07765, EC 1.3.1.9). Catalysed by enoyl-[acyl-carrier protein] reductase I: fabI.
- trans-Dec-2-enoyl-[acp] <=> cis-Dec-3-enoyl-[acp] (R07639, EC 5.3.3.14). Catalysed by 3-hydroxyacyl-[acyl-carrier protein] dehydratase / trans-2-decenoyl-[acyl-carrier protein] isomerase: fabA.
- Long-chain fatty acid => Long-chain acyl-CoA. ATP + Long-chain fatty acid + CoA <=> AMP + Diphosphate + Long-chain acyl-CoA (R00390, EC 6.2.1.3). Catalysed by long-chain-fatty-acid---CoA ligase: MCHK_6444.

Other genes on the map
- MCHK_1283: acyl carrier protein [K02078]

Modules complete in this genome
- beta-Oxidation, acyl-CoA synthesis (M00086)
- Fatty acid biosynthesis, initiation (M00082)
- Fatty acid biosynthesis, elongation (M00083)
